MapMan bin: Protein homeostasis > autophagy > phagophore expansion > ATG8-binding cargo receptor activities > cargo receptor protein (ATI1/2)
Species: Beta vulgaris
Database: MapMan bin assignment (PLAZA 5.0)
Identifier: 19.3.3.1.1
Parent bin: Protein homeostasis > autophagy > phagophore expansion > ATG8-binding cargo receptor activities

Genes assigned to this bin (1):
- EL10Ac1g00401
